Organism: Oceanobacillus profundus. Proteins placed by automatic annotation (unreviewed entries).

Sub-pathway: GMP from XMP (L-Gln route)
Step 1 of 1: GMP synthase (glutamine-hydrolyzing) (EC 6.3.5.2). Genes: guaA (D1B32_16595, A0A417YCV7)
  XMP + L-glutamine + ATP + H2O = GMP + L-glutamate + AMP + diphosphate + 2 H(+) [RHEA:11680]

Pathway: GMP biosynthesis (purine metabolism) in Oceanobacillus profundus.
